Gut microbiome atlas model msp_0292: Glycerophospholipid metabolism
Organism: unclassified Lachnospiraceae (metagenomic species pangenome msp_0292)
9 reactions.
The model file names no subsystems; reactions are grouped by the subsystem or pathway that their identifiers have in BiGG, VMH, KEGG or MetaCyc, so a group may be only a fragment of its pathway.

1. sn-Glycero-3-phosphocholine glycerophosphohydrolase (rxn00758), EC 3.1.4.2, 3.1.4.46
   H2O + Glycerophosphocholine → Glycerol-3-phosphate + Choline  (cytosol)

2. sn-Glycerol-3-phosphate:(acceptor) 2-oxidoreductase (rxn00616), EC 1.1.99.5
   FAD + Glycerol-3-phosphate ⇌ Glycerone-phosphate + FADH2  (cytosol)

3. sn-Glycerol-3-phosphate:NAD+ 2-oxidoreductase (rxn00611), EC 1.1.1.8, 1.1.1.94, 1.1.1.261
   NADH + H+ + Glycerone-phosphate → NAD + Glycerol-3-phosphate  (cytosol)

4. sn-Glycerol-3-phosphate:NADP+ 2-oxidoreductase (rxn00612), EC 1.1.1.261, 1.1.1.94
   NADPH + H+ + Glycerone-phosphate → NADP + Glycerol-3-phosphate  (cytosol)

5. sn-Glycero-3-phosphoethanolamine glycerophosphohydrolase (rxn01073), EC 3.1.4.2, 3.1.4.46
   H2O + Glycerophosphoethanolamine → Glycerol-3-phosphate + Aminoethanol  (cytosol)

6. Ethanolamine ammonia-lyase (rxn00539), EC 4.3.1.7
   Aminoethanol → NH3 + Acetaldehyde  (cytosol)

7. CTP:phosphatidate cytidyltransferase (rxn06043), EC 2.7.7.41
   CTP + 1,2-diacyl-sn-glycerol 3-phosphate ⇌ PPi + CDP-diacylglycerol  (cytosol)

8. Phosphatidylglycerophosphate phosphohydrolase (rxn06080), EC 3.1.3.27
   H2O + Phosphatidylglycerophosphate → Phosphate + H+ + Phosphatidylglycerol  (cytosol)

9. cardiolipin synthase (rxn07267), EC 2.7.8.-
   2 Phosphatidylglycerol ⇌ Glycerol + Cardiolipin  (cytosol)